Organism: Spiribacter salilacus. Proteins placed by automatic annotation (unreviewed entries).

Member: 6-carboxytetrahydropterin synthase (EC 4.1.2.50). Genes: GH984_08970 (A0A6N7QUK6)
  7,8-dihydroneopterin 3'-triphosphate + H2O = 6-carboxy-5,6,7,8-tetrahydropterin + triphosphate + acetaldehyde + 2 H(+) [RHEA:27966]

Pathway: 7-cyano-7-deazaguanine biosynthesis (purine metabolism) in Spiribacter salilacus.
